Organism: Clostridium collagenovorans DSM 3089. Proteins placed by automatic annotation (unreviewed entries).

Sub-pathway: glycine from L-serine
Step 1 of 1: glycine hydroxymethyltransferase (EC 2.1.2.1). Genes: glyA (SAMN02745196_02760, A0A1M5Y9E1)
  (6R)-5,10-methylene-5,6,7,8-tetrahydrofolate + glycine + H2O = (6S)-5,6,7,8-tetrahydrofolate + L-serine [RHEA:15481]

Pathway: glycine biosynthesis (amino-acid biosynthesis) in Clostridium collagenovorans DSM 3089.
